A KEGG organism pathway
Organism: Methanolobus psychrophilus (Prokaryotes > Archaea > Methanobacteriota > Methanolobus)
Genes are placed on KEGG's reference pathway by orthology. The organism may not use every step.

Genes
* Mpsy_r4: 16S ribosomal RNA [K01977]
* Mpsy_r5: 16S ribosomal RNA [K01977]
* Mpsy_r6: 16S ribosomal RNA [K01977]
* Mpsy_r1: 23S ribosomal RNA [K01980]
* Mpsy_r2: 23S ribosomal RNA [K01980]
* Mpsy_r3: 23S ribosomal RNA [K01980]
* Mpsy_r10: 5S ribosomal RNA [K01985]
* Mpsy_r7: 5S ribosomal RNA [K01985]
* Mpsy_r8: 5S ribosomal RNA [K01985]
* Mpsy_r9: 5S ribosomal RNA [K01985]
* Mpsy_2662: 30S ribosomal protein S3Ae [K02984]
* Mpsy_1134: 30S ribosomal protein S4e [K02987]
* Mpsy_2858: 30S ribosomal protein S6e [K02991]
* Mpsy_2805: 30S ribosomal protein S8e [K02995]
* Mpsy_1401: SSU ribosomal protein S17E [K02962]
* Mpsy_0497: 30S ribosomal protein S19e [K02966]
* Mpsy_0974: 30S ribosomal protein S24e [K02974]
* Mpsy_1233: 30S ribosomal protein S27e [K02978]
* Mpsy_0975: 30S ribosomal protein S27ae [K02977]
* Mpsy_2862: 30S ribosomal protein S28e [K02979]
* Mpsy_0881: SSU ribosomal protein S2P [K02967]
* Mpsy_1140: 30S ribosomal protein S3P [K02982]
* Mpsy_1113: SSU ribosomal protein S4P [K02986]
* Mpsy_1126: 30S ribosomal protein S5P [K02988]
* Mpsy_1013: 30S ribosomal protein S7P [K02992]
* Mpsy_1131: 30S ribosomal protein S8P [K02994]
* Mpsy_0878: SSU ribosomal protein S9P [K02996]
* Mpsy_1016: 30S ribosomal protein S10P [K02946]
* Mpsy_1112: 30S ribosomal protein S11P [K02948]
* Mpsy_1012: 30S ribosomal protein S12P [K02950]
* Mpsy_1114: 30S ribosomal protein S13P [K02952]
* Mpsy_1132: 30S ribosomal protein S14P [K02954]
* Mpsy_2691: 30S ribosomal protein S15P [K02956]
* Mpsy_1137: 30S ribosomal protein S17P [K02961]
* Mpsy_1142: SSU ribosomal protein S19P [K02965]
* Mpsy_1145: LSU ribosomal protein L4P [K02930]
* Mpsy_2863: 50S ribosomal protein L7Ae [K02936]
* Mpsy_2090: 50S ribosomal protein L10e [K02866]
* Mpsy_2722: 50S ribosomal protein L15e [K02877]
* Mpsy_0876: 50S ribosomal protein L18e [K02883]
* rplX (Mpsy_0491): 50S ribosomal protein LX [K02944]
* Mpsy_1128: LSU ribosomal protein L19E [K02885]
* Mpsy_2775: 50S ribosomal protein L21e [K02889]
* Mpsy_2861: 50S ribosomal protein L24e [K02896]
* Mpsy_1010: 50S ribosomal protein L30e [K02908]
* Mpsy_0493: 50S ribosomal protein L31e [K02910]
* Mpsy_1129: 50S ribosomal protein L32e [K02912]
* Mpsy_2731: LSU ribosomal protein L37AE [K02921]
* Mpsy_0494: 50S ribosomal protein L39e [K02924]
* Mpsy_1328: 50S ribosomal protein L40E [K02927]
* Mpsy_1232: 50S ribosomal protein L44e [K02929]
* Mpsy_1499: 50S ribosomal protein L1P [K02863]
* Mpsy_1143: LSU ribosomal protein L2P [K02886]
* Mpsy_1146: 50S ribosomal protein L3P [K02906]
* Mpsy_1133: 50S ribosomal protein L5P [K02931]
* Mpsy_1130: 50S ribosomal protein L6P [K02933]
* Mpsy_1500: acidic ribosomal protein P0 [K02864]
* Mpsy_1498: 50S ribosomal protein L11P [K02867]
* Mpsy_1501: 50S ribosomal protein L12P [K02869]
* Mpsy_0877: LSU ribosomal protein L13P [K02871]
* Mpsy_1136: LSU ribosomal protein L14P [K02874]
* Mpsy_1124: 50S ribosomal protein L15P [K02876]
* Mpsy_1127: 50S ribosomal protein L18P [K02881]
* Mpsy_1141: LSU ribosomal protein L22P [K02890]
* rplW (Mpsy_1144): 50S ribosomal protein L23P [K02892]
* Mpsy_1135: 50S ribosomal protein L24 [K02895]
* Mpsy_1139: LSU ribosomal protein L29P [K02904]
* Mpsy_1125: 50S ribosomal protein L30P [K02907]

Name of this pathway: Ribosome - Methanolobus psychrophilus
KEGG pathway mpy03010
Class: Genetic Information Processing > Translation
